UMP biosynthesis via salvage pathway in Thermogladius calderae 1633

Class: Pyrimidine metabolism. Proteins placed by automatic annotation (unreviewed entries).

Sub-pathway: UMP from uracil
Step 1 of 1: uracil phosphoribosyltransferase (EC 2.4.2.9). Genes: upp (TCELL_1242, I3TFX7)
  UMP + diphosphate = 5-phospho-alpha-D-ribose 1-diphosphate + uracil [RHEA:13017]
